L-histidine biosynthesis in Lysobacter antibioticus

Class: Amino-acid biosynthesis. Proteins placed by automatic annotation (unreviewed entries).

Sub-pathway: L-histidine from 5-phospho-alpha-D-ribose 1-diphosphate
Step 1 of 9: ATP phosphoribosyltransferase (EC 2.4.2.17). Genes: hisG (LA76x_3228, A0A0S2E118)
  1-(5-phospho-beta-D-ribosyl)-ATP + diphosphate = 5-phospho-alpha-D-ribose 1-diphosphate + ATP [RHEA:18473]
Step 3 of 9: phosphoribosyl-AMP cyclohydrolase (EC 3.5.4.19); phosphoribosyl-ATP diphosphatase (EC 3.6.1.31). Genes: hisE (LA76x_3221, A0A0S2FCU5)
  1-(5-phospho-beta-D-ribosyl)-5'-AMP + H2O = 1-(5-phospho-beta-D-ribosyl)-5-[(5-phospho-beta-D-ribosylamino)methylideneamino]imidazole-4-carboxamide [RHEA:20049]
  1-(5-phospho-beta-D-ribosyl)-ATP + H2O = 1-(5-phospho-beta-D-ribosyl)-5'-AMP + diphosphate + H(+) [RHEA:22828]
Step 4 of 9: 1-(5-phosphoribosyl)-5-[(5-phosphoribosylamino)methylideneamino]imidazole-4-carboxamide isomerase (EC 5.3.1.16). Genes: hisA (LA76x_3223, A0A0S2FCS4)
  1-(5-phospho-beta-D-ribosyl)-5-[(5-phospho-beta-D-ribosylamino)methylideneamino]imidazole-4-carboxamide = 5-[(5-phospho-1-deoxy-D-ribulos-1-ylimino)methylamino]-1-(5-phospho-beta-D-ribosyl)imidazole-4-carboxamide [RHEA:15469]
Step 5 of 9: imidazole glycerol-phosphate synthase (EC 4.3.2.10). Genes: hisF (LA76x_3222, A0A0S2E1Y5)
  5-[(5-phospho-1-deoxy-D-ribulos-1-ylimino)methylamino]-1-(5-phospho-beta-D-ribosyl)imidazole-4-carboxamide + L-glutamine = D-erythro-1-(imidazol-4-yl)glycerol 3-phosphate + 5-amino-1-(5-phospho-beta-D-ribosyl)imidazole-4-carboxamide + L-glutamate + H(+) [RHEA:24793]
Step 5 of 9: imidazole glycerol-phosphate synthase (EC 4.3.2.10); glutaminase (EC 3.5.1.2). Genes: hisH (LA76x_3224, A0A0S2E104)
  5-[(5-phospho-1-deoxy-D-ribulos-1-ylimino)methylamino]-1-(5-phospho-beta-D-ribosyl)imidazole-4-carboxamide + L-glutamine = D-erythro-1-(imidazol-4-yl)glycerol 3-phosphate + 5-amino-1-(5-phospho-beta-D-ribosyl)imidazole-4-carboxamide + L-glutamate + H(+) [RHEA:24793]
  L-glutamine + H2O = L-glutamate + NH4(+) [RHEA:15889]
Step 6 of 9: imidazoleglycerol-phosphate dehydratase (EC 4.2.1.19); histidinol-phosphatase (EC 3.1.3.15). Genes: hisB (LA76x_3225, A0A0S2FCS7)
  D-erythro-1-(imidazol-4-yl)glycerol 3-phosphate = 3-(imidazol-4-yl)-2-oxopropyl phosphate + H2O [RHEA:11040]
  L-histidinol phosphate + H2O = L-histidinol + phosphate [RHEA:14465]
Step 7 of 9: histidinol-phosphate transaminase (EC 2.6.1.9). Genes: hisC (LA76x_2259, A0A0S2E554), hisC (LA76x_3226, A0A0S2FCV3)
  L-histidinol phosphate + 2-oxoglutarate = 3-(imidazol-4-yl)-2-oxopropyl phosphate + L-glutamate [RHEA:23744]
Step 9 of 9: histidinol dehydrogenase (EC 1.1.1.23). Genes: hisD (LA76x_3227, A0A0S2FCU0)
  L-histidinol + 2 NAD(+) + H2O = L-histidine + 2 NADH + 3 H(+) [RHEA:20641]
